Organism: Utricularia gibba
Source: MapMan bin assignment (PLAZA 5.0)

Genes assigned to this bin (1):
- unitig_37.g12201

MapMan bin: RNA processing > RNA 5'-end capping > CBP80-CBP20 mRNA Cap-Binding complex (CBC) > component CBP80
Identifier: 16.1.3.1
Parent bin: RNA processing > RNA 5'-end capping > CBP80-CBP20 mRNA Cap-Binding complex (CBC)
